A KEGG organism pathway
Organism: Thermococcus onnurineus (Prokaryotes > Archaea > Methanobacteriota > Thermococcus)
Projected from a reference pathway through KEGG orthologs, so not all of it need apply to this organism.

[Reactions]
  di-trans,poly-cis-Undecaprenyl diphosphate => di-trans,poly-cis-Undecaprenyl phosphate. di-trans,poly-cis-Undecaprenyl diphosphate + H2O <=> di-trans,poly-cis-Undecaprenyl phosphate + Orthophosphate (R05627, EC 3.6.1.27). Catalysed by undecaprenyl-diphosphatase: TON_0358.
  UDP-D-glucose + 1,2-Diacyl-sn-glycerol => alpha-Glc-DAG. UDP-D-glucose + 1,2-Diacyl-sn-glycerol <=> UDP + alpha-Glc-DAG (R12902, EC 2.4.1.337). Catalysed by 1,2-diacylglycerol 3-alpha-glucosyltransferase: TON_0417.

The pathway described above: Teichoic acid biosynthesis - Thermococcus onnurineus
KEGG pathway ton00552
Class: Metabolism > Glycan biosynthesis and metabolism
